# Inositol phosphate metabolism - Pseudomonas moorei
KEGG pathway pmor00562
Organism: Pseudomonas moorei (Prokaryotes > Bacteria > other Gammaproteobacteria > Pseudomonas)
Derived from the reference map by orthology, which does not show that the pathway is active here.
Class: Metabolism > Carbohydrate metabolism

[Reactions]
* 1D-myo-Inositol 3-phosphate => myo-Inositol. 1D-myo-Inositol 3-phosphate + H2O <=> myo-Inositol + Orthophosphate (R01187, EC 3.1.3.25). Catalysed by myo-inositol-1(or 4)-monophosphatase: suhB (PMm318_A21630).
* Inositol 1-phosphate => myo-Inositol. Inositol 1-phosphate + H2O <=> myo-Inositol + Orthophosphate (R01185, EC 3.1.3.25). Catalysed by myo-inositol-1(or 4)-monophosphatase: suhB.
* 3-Oxopropanoate => Acetyl-CoA. 3-Oxopropanoate + CoA + NAD+ <=> Acetyl-CoA + CO2 + NADH + H+ (R00705, EC 1.2.1.18, 1.2.1.27). Catalysed by malonate-semialdehyde dehydrogenase (acetylating) / methylmalonate-semialdehyde dehydrogenase: PMm318_A18610, PMm318_A18660, PMm318_A35110, PMm318_A35810, PMm318_A36780.
* 3-Oxopropanoate => Acetyl-CoA. 3-Oxopropanoate + CoA + NADP+ <=> Acetyl-CoA + CO2 + NADPH + H+ (R00706, EC 1.2.1.18). Catalysed by malonate-semialdehyde dehydrogenase (acetylating) / methylmalonate-semialdehyde dehydrogenase: PMm318_A18610, PMm318_A18660, PMm318_A35110, PMm318_A35810, PMm318_A36780.
* Glycerone phosphate => D-Glyceraldehyde 3-phosphate. D-Glyceraldehyde 3-phosphate <=> Glycerone phosphate (R01015, EC 5.3.1.1). Catalysed by triosephosphate isomerase (TIM): tpiA (PMm318_A19600).
* myo-Inositol 4-phosphate => myo-Inositol. myo-Inositol 4-phosphate + H2O <=> myo-Inositol + Orthophosphate (R01186, EC 3.1.3.25). Catalysed by myo-inositol-1(or 4)-monophosphatase: suhB.
